AGORA2 Edwardsiella tarda FL95 01: Glycerophospholipid metabolism (part 2 of 2)
Organism: Edwardsiella tarda FL95 01
189 reactions and 24 genes.

98. anteisoheptadecanoyl-CDPdiacylglycerolsn-glycerol-3-phosphate 3-phosphatidyltransferase (PGSAAI17), EC 2.7.8.5
   CDP-1,2-dianteisoheptadecanoylglycerol (14-methyl-hexadecanoyl, anteiso-C17) + Glycerol 3-phosphate → CMP + proton + Phosphatidylglycerophosphate (14-methyl-hexadecanoyl, anteiso-C17)  (cytosol)
   Genes: Edwardsiella_tarda_FL95_01__.RAST.CDS.1372

99. anteisoheptadecanoyl-Phosphatidylglycerophosphate phosphohydrolase (PGPPAI17), EC 3.1.3.27
   Water + Phosphatidylglycerophosphate (14-methyl-hexadecanoyl, anteiso-C17) → Phosphatidylglycerol (14-methyl-hexadecanoyl, anteiso-C17) + hydrogenphosphate  (cytosol)
   Genes: Edwardsiella_tarda_FL95_01__.RAST.CDS.2428

100. anteisoheptadecanoyl-CDPdiacylglycerol-serine O-phosphatidyltransferase (PSSAAI17), EC 2.7.8.8
   CDP-1,2-dianteisoheptadecanoylglycerol (14-methyl-hexadecanoyl, anteiso-C17) + L-serine → CMP + proton + Phosphatidylserine (14-methyl-hexadecanoyl, anteiso-C17)  (cytosol)
   Genes: Edwardsiella_tarda_FL95_01__.RAST.CDS.2747

101. anteisoheptadecanoyl-phosphatidylserine decarboxylase (PSDAI17), EC 4.1.1.65
   proton + Phosphatidylserine (14-methyl-hexadecanoyl, anteiso-C17) → Carbon dioxide + Phosphatidylethanolamine (14-methyl-hexadecanoyl, anteiso-C17)  (cytosol)
   Genes: Edwardsiella_tarda_FL95_01__.RAST.CDS.2958

102. isotetradecanoyl-glycerol-3-phosphate O-acyltransferase (G3PATI14), EC 2.3.1.15
   Glycerol 3-phosphate + proton + fa1coa,Iso-C14:0 CoA Isotetradecanoyl-CoA → 1-isotetradecanoyl-sn-glycerol 3-phosphate (12-methyl-tridecanoyl, iso-C14) + Coenzyme A  (cytosol)
   Genes: Edwardsiella_tarda_FL95_01__.RAST.CDS.3070 or (Edwardsiella_tarda_FL95_01__.RAST.CDS.1319 and Edwardsiella_tarda_FL95_01__.RAST.CDS.2844)

103. isotetradecanoyl-1-acylglycerol-3-phosphate O-acyltransferase (ACOAAGPATI14), EC 2.3.1.51
   1-isotetradecanoyl-sn-glycerol 3-phosphate (12-methyl-tridecanoyl, iso-C14) + fa1coa,Iso-C14:0 CoA Isotetradecanoyl-CoA → Coenzyme A + proton + 1,2-diisotetradecanoyl-sn-glycerol 3-phosphate (12-methyl-tridecanoyl, iso-C14)  (cytosol)
   Genes: Edwardsiella_tarda_FL95_01__.RAST.CDS.3089

104. isotetradecanoyl-phosphatidate cytidylyltransferase (DASYNI14), EC 2.7.7.41
   CTP + proton + 1,2-diisotetradecanoyl-sn-glycerol 3-phosphate (12-methyl-tridecanoyl, iso-C14) → CDP-1,2-diisotetradecanoylglycerol (12-methyl-tridecanoyl, iso-C14) + Diphosphate  (cytosol)
   Genes: Edwardsiella_tarda_FL95_01__.RAST.CDS.2574

105. isotetradecanoyl-CDPdiacylglycerolsn-glycerol-3-phosphate 3-phosphatidyltransferase (PGSAI14), EC 2.7.8.5
   CDP-1,2-diisotetradecanoylglycerol (12-methyl-tridecanoyl, iso-C14) + Glycerol 3-phosphate → CMP + proton + Phosphatidylglycerophosphate (12-methyltridecanoyl, iso-C14)  (cytosol)
   Genes: Edwardsiella_tarda_FL95_01__.RAST.CDS.1372

106. isotetradecanoyl-Phosphatidylglycerophosphate phosphohydrolase (PGPPI14), EC 3.1.3.27
   Water + Phosphatidylglycerophosphate (12-methyltridecanoyl, iso-C14) → Phosphatidylglycerol (12-methyltridecanoyl, iso-C14) + hydrogenphosphate  (cytosol)
   Genes: Edwardsiella_tarda_FL95_01__.RAST.CDS.2428

107. isotetradecanoyl-CDPdiacylglycerol-serine O-phosphatidyltransferase (PSSAI14), EC 2.7.8.8
   CDP-1,2-diisotetradecanoylglycerol (12-methyl-tridecanoyl, iso-C14) + L-serine → CMP + proton + Phosphatidylserine (12-methyl-tridecanoyl, iso-C14)  (cytosol)
   Genes: Edwardsiella_tarda_FL95_01__.RAST.CDS.2747

108. isotetradecanoyl-phosphatidylserine decarboxylase (PSDI14), EC 4.1.1.65
   proton + Phosphatidylserine (12-methyl-tridecanoyl, iso-C14) → Carbon dioxide + Phosphatidylethanolamine (12-methyl-tridecanoyl, iso-C14)  (cytosol)
   Genes: Edwardsiella_tarda_FL95_01__.RAST.CDS.2958

109. isopentadecanoyl-glycerol-3-phosphate O-acyltransferase (G3PATI15), EC 2.3.1.15
   Glycerol 3-phosphate + proton + fa3coa,Iso-C15:0 CoA Isopentadecanoyl-CoA → 1-isopentadecanoyl-sn-glycerol 3-phosphate (13-methyl-tetradecanoyl, iso-C15) + Coenzyme A  (cytosol)
   Genes: Edwardsiella_tarda_FL95_01__.RAST.CDS.3070 or (Edwardsiella_tarda_FL95_01__.RAST.CDS.1319 and Edwardsiella_tarda_FL95_01__.RAST.CDS.2844)

110. isopentadecanoyl-1-acylglycerol-3-phosphate O-acyltransferase (ACOAAGPATI15), EC 2.3.1.51
   1-isopentadecanoyl-sn-glycerol 3-phosphate (13-methyl-tetradecanoyl, iso-C15) + fa3coa,Iso-C15:0 CoA Isopentadecanoyl-CoA → Coenzyme A + proton + 1,2-diisopentadecanoyl-sn-glycerol 3-phosphate (13-methyl-tetradecanoyl, iso-C15)  (cytosol)
   Genes: Edwardsiella_tarda_FL95_01__.RAST.CDS.3089

111. isopentadecanoyl-phosphatidate cytidylyltransferase (DASYNI15), EC 2.7.7.41
   CTP + proton + 1,2-diisopentadecanoyl-sn-glycerol 3-phosphate (13-methyl-tetradecanoyl, iso-C15) → CDP-1,2-diisopentadecanoylglycerol (13-methyl-tetradecanoyl, iso-C15) + Diphosphate  (cytosol)
   Genes: Edwardsiella_tarda_FL95_01__.RAST.CDS.2574

112. isopentadecanoyl-CDPdiacylglycerolsn-glycerol-3-phosphate 3-phosphatidyltransferase (PGSAI15), EC 2.7.8.5
   CDP-1,2-diisopentadecanoylglycerol (13-methyl-tetradecanoyl, iso-C15) + Glycerol 3-phosphate → CMP + proton + Phosphatidylglycerophosphate (13-methyltetradecanoyl, iso-C15)  (cytosol)
   Genes: Edwardsiella_tarda_FL95_01__.RAST.CDS.1372

113. isopentadecanoyl-Phosphatidylglycerophosphate phosphohydrolase (PGPPI15), EC 3.1.3.27
   Water + Phosphatidylglycerophosphate (13-methyltetradecanoyl, iso-C15) → Phosphatidylglycerol (13-methyltetradecanoyl, iso-C15) + hydrogenphosphate  (cytosol)
   Genes: Edwardsiella_tarda_FL95_01__.RAST.CDS.2428

114. isopentadecanoyl-CDPdiacylglycerol-serine O-phosphatidyltransferase (PSSAI15), EC 2.7.8.8
   CDP-1,2-diisopentadecanoylglycerol (13-methyl-tetradecanoyl, iso-C15) + L-serine → CMP + proton + Phosphatidylserine (13-methyl-tetradecanoyl, iso-C15)  (cytosol)
   Genes: Edwardsiella_tarda_FL95_01__.RAST.CDS.2747

115. isopentadecanoyl-phosphatidylserine decarboxylase (PSDI15), EC 4.1.1.65
   proton + Phosphatidylserine (13-methyl-tetradecanoyl, iso-C15) → Carbon dioxide + Phosphatidylethanolamine (13-methyl-tetradecanoyl, iso-C15)  (cytosol)
   Genes: Edwardsiella_tarda_FL95_01__.RAST.CDS.2958

116. isohexadecanoyl-glycerol-3-phosphate O-acyltransferase (G3PATI16), EC 2.3.1.15
   Glycerol 3-phosphate + proton + fa6coa,Iso-C16:0 CoA Isohexadecanoyl-CoA → 1-isohexadecanoyl-sn-glycerol 3-phosphate (14-methyl-pentadecanoyl, iso-C16) + Coenzyme A  (cytosol)
   Genes: Edwardsiella_tarda_FL95_01__.RAST.CDS.3070 or (Edwardsiella_tarda_FL95_01__.RAST.CDS.1319 and Edwardsiella_tarda_FL95_01__.RAST.CDS.2844)

117. isohexadecanoyl-1-acylglycerol-3-phosphate O-acyltransferase (ACOAAGPATI16), EC 2.3.1.51
   1-isohexadecanoyl-sn-glycerol 3-phosphate (14-methyl-pentadecanoyl, iso-C16) + fa6coa,Iso-C16:0 CoA Isohexadecanoyl-CoA → Coenzyme A + proton + 1,2-diisohexadecanoyl-sn-glycerol 3-phosphate (14-methyl-pentadecanoyl, iso-C16)  (cytosol)
   Genes: Edwardsiella_tarda_FL95_01__.RAST.CDS.3089

118. isohexadecanoyl-phosphatidate cytidylyltransferase (DASYNI16), EC 2.7.7.41
   CTP + proton + 1,2-diisohexadecanoyl-sn-glycerol 3-phosphate (14-methyl-pentadecanoyl, iso-C16) → CDP-1,2-diisohexadecanoylglycerol (14-methyl-pentadecanoyl, iso-C16) + Diphosphate  (cytosol)
   Genes: Edwardsiella_tarda_FL95_01__.RAST.CDS.2574

119. isohexadecanoyl-CDPdiacylglycerolsn-glycerol-3-phosphate 3-phosphatidyltransferase (PGSAI16), EC 2.7.8.5
   CDP-1,2-diisohexadecanoylglycerol (14-methyl-pentadecanoyl, iso-C16) + Glycerol 3-phosphate → CMP + proton + Phosphatidylglycerophosphate (14-methylpentadecanoyl, iso-C16)  (cytosol)
   Genes: Edwardsiella_tarda_FL95_01__.RAST.CDS.1372

120. isohexadecanoyl-Phosphatidylglycerophosphate phosphohydrolase (PGPPI16), EC 3.1.3.27
   Water + Phosphatidylglycerophosphate (14-methylpentadecanoyl, iso-C16) → Phosphatidylglycerol (14-methylpentadecanoyl, iso-C16) + hydrogenphosphate  (cytosol)
   Genes: Edwardsiella_tarda_FL95_01__.RAST.CDS.2428

121. isohexadecanoyl-CDPdiacylglycerol-serine O-phosphatidyltransferase (PSSAI16), EC 2.7.8.8
   CDP-1,2-diisohexadecanoylglycerol (14-methyl-pentadecanoyl, iso-C16) + L-serine → CMP + proton + Phosphatidylserine (14-methyl-pentadecanoyl, iso-C16)  (cytosol)
   Genes: Edwardsiella_tarda_FL95_01__.RAST.CDS.2747

122. isohexadecanoyl-phosphatidylserine decarboxylase (PSDI16), EC 4.1.1.65
   proton + Phosphatidylserine (14-methyl-pentadecanoyl, iso-C16) → Carbon dioxide + Phosphatidylethanolamine (14-methyl-pentadecanoyl, iso-C16)  (cytosol)
   Genes: Edwardsiella_tarda_FL95_01__.RAST.CDS.2958

123. isoheptadecanoyl-glycerol-3-phosphate O-acyltransferase (G3PATI17), EC 2.3.1.15
   Glycerol 3-phosphate + fa11coa, Iso-C17:0 CoA Isoheptadecanoyl-CoA → 1-isoheptadecanoyl-sn-glycerol 3-phosphate (15-methyl-hexadecanoyl, iso-C17) + Coenzyme A  (cytosol)
   Genes: Edwardsiella_tarda_FL95_01__.RAST.CDS.3070 or (Edwardsiella_tarda_FL95_01__.RAST.CDS.2844 and Edwardsiella_tarda_FL95_01__.RAST.CDS.1319)

124. isoheptadecanoyl-1-acylglycerol-3-phosphate O-acyltransferase (ACOAAGPATI17), EC 2.3.1.51
   1-isoheptadecanoyl-sn-glycerol 3-phosphate (15-methyl-hexadecanoyl, iso-C17) + fa11coa, Iso-C17:0 CoA Isoheptadecanoyl-CoA → Coenzyme A + 1,2-diisoheptadecanoyl-sn-glycerol 3-phosphate (15-methyl-hexadecanoyl, iso-C17)  (cytosol)
   Genes: Edwardsiella_tarda_FL95_01__.RAST.CDS.3089

125. isoheptadecanoyl-phosphatidate cytidylyltransferase (DASYNI17), EC 2.7.7.41
   CTP + proton + 1,2-diisoheptadecanoyl-sn-glycerol 3-phosphate (15-methyl-hexadecanoyl, iso-C17) → CDP-1,2-diisoheptadecanoylglycerol (15-methyl-hexadecanoyl, iso-C17) + Diphosphate  (cytosol)
   Genes: Edwardsiella_tarda_FL95_01__.RAST.CDS.2574

126. isoheptadecanoyl-CDPdiacylglycerolsn-glycerol-3-phosphate 3-phosphatidyltransferase (PGSAI17), EC 2.7.8.5
   CDP-1,2-diisoheptadecanoylglycerol (15-methyl-hexadecanoyl, iso-C17) + Glycerol 3-phosphate → CMP + proton + Phosphatidylglycerophosphate (15-methyl-hexadecanoyl, iso-C17)  (cytosol)
   Genes: Edwardsiella_tarda_FL95_01__.RAST.CDS.1372

127. isoheptadecanoyl-Phosphatidylglycerophosphate phosphohydrolase (PGPPI17), EC 3.1.3.27
   Water + Phosphatidylglycerophosphate (15-methyl-hexadecanoyl, iso-C17) → Phosphatidylglycerol (15-methyl-hexadecanoyl, iso-C17) + hydrogenphosphate  (cytosol)
   Genes: Edwardsiella_tarda_FL95_01__.RAST.CDS.2428

128. isoheptadecanoyl-CDPdiacylglycerol-serine O-phosphatidyltransferase (PSSAI17), EC 2.7.8.8
   CDP-1,2-diisoheptadecanoylglycerol (15-methyl-hexadecanoyl, iso-C17) + L-serine → CMP + proton + Phosphatidylserine (15-methyl-hexadecanoyl, iso-C17)  (cytosol)
   Genes: Edwardsiella_tarda_FL95_01__.RAST.CDS.2747

129. isoheptadecanoyl-phosphatidylserine decarboxylase (PSDI17), EC 4.1.1.65
   proton + Phosphatidylserine (15-methyl-hexadecanoyl, iso-C17) → Carbon dioxide + Phosphatidylethanolamine (15-methyl-hexadecanoyl, iso-C17)  (cytosol)
   Genes: Edwardsiella_tarda_FL95_01__.RAST.CDS.2958

130. Glycerol-3-Phosphate Dehydrogenase (NAD) (G3PD1), EC 1.1.1.94
   Glycerol 3-phosphate + Nicotinamide adenine dinucleotide ⇌ Dihydroxyacetone phosphate + proton + Nicotinamide adenine dinucleotide - reduced  (cytosol)
   Genes: Edwardsiella_tarda_FL95_01__.RAST.CDS.38

131. Alkaline Phosphatase (ALKP), EC 3.1.3.1
   Dihydroxyacetone phosphate + Water → glycerone + hydrogenphosphate  (cytosol)
   Genes: Edwardsiella_tarda_FL95_01__.RAST.CDS.536

132. glycerol-3-phosphate dehydrogenase (NADP) (G3PD2), EC 1.1.1.94
   Glycerol 3-phosphate + Nicotinamide adenine dinucleotide phosphate → Dihydroxyacetone phosphate + proton + Nicotinamide adenine dinucleotide phosphate - reduced  (cytosol)
   Genes: Edwardsiella_tarda_FL95_01__.RAST.CDS.38

133. glycerol-3-phosphate dehydrogenase (ubiquinone-8) (G3PD5), EC 1.1.99.5
   Glycerol 3-phosphate + Ubiquinone-8 → Dihydroxyacetone phosphate + Ubiquinol-8  (cytosol)
   Genes: Edwardsiella_tarda_FL95_01__.RAST.CDS.172 or (Edwardsiella_tarda_FL95_01__.RAST.CDS.358 and Edwardsiella_tarda_FL95_01__.RAST.CDS.359)

134. glycerol-3-phosphate dehydrogenase (menaquinone-8) (G3PD6), EC 1.1.99.5
   Glycerol 3-phosphate + Menaquinone 8 → Dihydroxyacetone phosphate + Menaquinol 8  (cytosol)
   Genes: Edwardsiella_tarda_FL95_01__.RAST.CDS.172 or (Edwardsiella_tarda_FL95_01__.RAST.CDS.358 and Edwardsiella_tarda_FL95_01__.RAST.CDS.359)

135. glycerol-3-phosphate dehydrogenase (demethylmenaquinone-8) (G3PD7), EC 1.1.99.5
   2-Demethylmenaquinone 8 + Glycerol 3-phosphate → 2-Demethylmenaquinol 8 + Dihydroxyacetone phosphate  (cytosol)
   Genes: Edwardsiella_tarda_FL95_01__.RAST.CDS.172 or (Edwardsiella_tarda_FL95_01__.RAST.CDS.358 and Edwardsiella_tarda_FL95_01__.RAST.CDS.359)

136. glycerol 3 phosphate dehydrogenase FAD irreversible (G3PD8i)
   Flavin adenine dinucleotide oxidized + Glycerol 3-phosphate → Dihydroxyacetone phosphate + Flavin adenine dinucleotide reduced  (cytosol)
   Genes: Edwardsiella_tarda_FL95_01__.RAST.CDS.359 or Edwardsiella_tarda_FL95_01__.RAST.CDS.172 or Edwardsiella_tarda_FL95_01__.RAST.CDS.358

137. Phosphatidylserine syntase (n-C14:0) (PSSA140), EC 2.7.8.8
   CDP-1,2-ditetradecanoylglycerol + L-serine → CMP + proton + phosphatidylserine (ditetradecanoyl, n-C14:0)  (cytosol)
   Genes: Edwardsiella_tarda_FL95_01__.RAST.CDS.2747

138. Phosphatidylserine decarboxylase (n-C14:0) (PSD140), EC 4.1.1.65
   proton + phosphatidylserine (ditetradecanoyl, n-C14:0) → Carbon dioxide + phosphatidylethanolamine (ditetradecanoyl, n-C14:0)  (cytosol)
   Genes: Edwardsiella_tarda_FL95_01__.RAST.CDS.2958

139. diacylglycerol kinase (n-C12:0) (DAGK120), EC 2.7.1.107
   1,2-Diacyl-sn-glycerol (didodecanoyl, n-C12:0) + ATP → ADP + proton + 1,2-didodecanoyl-sn-glycerol 3-phosphate  (cytosol)
   Genes: Edwardsiella_tarda_FL95_01__.RAST.CDS.3069

140. diacylglycerol kinase (n-C14:0) (DAGK140), EC 2.7.1.107
   1,2-Diacyl-sn-glycerol (ditetradecanoyl, n-C14:0) + ATP → ADP + proton + 1,2-ditetradecanoyl-sn-glycerol 3-phosphate  (cytosol)
   Genes: Edwardsiella_tarda_FL95_01__.RAST.CDS.3069

141. diacylglycerol kinase (n-C14:1) (DAGK141), EC 2.7.1.107
   1,2-Diacyl-sn-glycerol (ditetradec-7-enoyl, n-C14:1) + ATP → ADP + proton + 1,2-ditetradec-7-enoyl-sn-glycerol 3-phosphate  (cytosol)
   Genes: Edwardsiella_tarda_FL95_01__.RAST.CDS.3069

142. diacylglycerol kinase (n-C16:0) (DAGK160), EC 2.7.1.107
   1,2-Diacyl-sn-glycerol (dihexadecanoyl, n-C16:0) + ATP → ADP + proton + 1,2-dihexadecanoyl-sn-glycerol 3-phosphate  (cytosol)
   Genes: Edwardsiella_tarda_FL95_01__.RAST.CDS.3069

143. diacylglycerol kinase (n-C16:1) (DAGK161), EC 2.7.1.107
   1,2-Diacyl-sn-glycerol (dihexadec-9-enoyl, n-C16:1) + ATP → ADP + proton + 1,2-dihexadec-9-enoyl-sn-glycerol 3-phosphate  (cytosol)
   Genes: Edwardsiella_tarda_FL95_01__.RAST.CDS.3069

144. diacylglycerol kinase (n-C18:0) (DAGK180), EC 2.7.1.107
   1,2-Diacyl-sn-glycerol (dioctadecanoyl, n-C18:0) + ATP → ADP + proton + 1,2-dioctadecanoyl-sn-glycerol 3-phosphate  (cytosol)
   Genes: Edwardsiella_tarda_FL95_01__.RAST.CDS.3069

145. diacylglycerol kinase (n-C18:1) (DAGK181), EC 2.7.1.107
   1,2-Diacyl-sn-glycerol (dioctadec-11-enoyl, n-C18:1) + ATP → ADP + proton + 1,2-dioctadec-11-enoyl-sn-glycerol 3-phosphate  (cytosol)
   Genes: Edwardsiella_tarda_FL95_01__.RAST.CDS.3069

146. Glycerophosphodiester Phosphodiesterase (Glycerophosphocholine) (GPDDA1), EC 3.1.4.2, 3.1.4.46
   sn-Glycero-3-phosphocholine + Water → Choline + Glycerol 3-phosphate + proton  (cytosol)
   Genes: Edwardsiella_tarda_FL95_01__.RAST.CDS.166 or Edwardsiella_tarda_FL95_01__.RAST.CDS.356

147. anteisoheptadecanoyl-Diacylglycerol kinase (IAHDGK), EC 2.7.1.107
   1,2-Dianteisoheptadecanoyl-sn-glycerol + ATP → ADP + proton + 1,2-dianteisoheptadecanoyl-sn-glycerol 3-phosphate (14-methyl-hexadecanoyl, anteiso-C17)  (cytosol)
   Genes: Edwardsiella_tarda_FL95_01__.RAST.CDS.3069

148. anteisopentadecanoyl-Diacylglycerol kinase (IAPDGK), EC 2.7.1.107
   1,2-Dianteisopentadecanoyl-sn-glycerol + ATP → ADP + proton + 1,2-dianteisopentadecanoyl-sn-glycerol 3-phosphate (12-methyl-tetradecanoyl, anteiso-C15)  (cytosol)
   Genes: Edwardsiella_tarda_FL95_01__.RAST.CDS.3069

149. isoheptadecanoyl-Diacylglycerol kinase (IHDGK), EC 2.7.1.107
   1,2-Diisoheptadecanoyl-sn-glycerol + ATP → ADP + proton + 1,2-diisoheptadecanoyl-sn-glycerol 3-phosphate (15-methyl-hexadecanoyl, iso-C17)  (cytosol)
   Genes: Edwardsiella_tarda_FL95_01__.RAST.CDS.3069

150. isohexadecanoyl-Diacylglycerol kinase (IHXDGK), EC 2.7.1.107
   1,2-Diisohexadecanoyl-sn-glycerol + ATP → ADP + proton + 1,2-diisohexadecanoyl-sn-glycerol 3-phosphate (14-methyl-pentadecanoyl, iso-C16)  (cytosol)
   Genes: Edwardsiella_tarda_FL95_01__.RAST.CDS.3069

151. isopentadecanoyl-Diacylglycerol kinase (IPDGK), EC 2.7.1.107
   1,2-Diisopentadecanoyl-sn-glycerol + ATP → ADP + proton + 1,2-diisopentadecanoyl-sn-glycerol 3-phosphate (13-methyl-tetradecanoyl, iso-C15)  (cytosol)
   Genes: Edwardsiella_tarda_FL95_01__.RAST.CDS.3069

152. isotetradecanoyl-Diacylglycerol kinase (ITDGK), EC 2.7.1.107
   1,2-Diisotetradecanoyl-sn-glycerol + ATP → ADP + proton + 1,2-diisotetradecanoyl-sn-glycerol 3-phosphate (12-methyl-tridecanoyl, iso-C14)  (cytosol)
   Genes: Edwardsiella_tarda_FL95_01__.RAST.CDS.3069

153. Lysophospholipase L1 (2-acylglycerophosphoethanolamine, n-C12:0) (LPLIPAL1E120), EC 3.1.1.5
   1-Acyl-sn-glycero-3-phosphoethanolamine (n-C12:0) + Water → laurate + sn-Glycero-3-phosphoethanolamine + proton  (cytosol)
   Genes: Edwardsiella_tarda_FL95_01__.RAST.CDS.139

154. Glycerophosphodiester phosphodiesterase (Glycerophosphoethanolamine) (GPDDA2), EC 3.1.4.46
   sn-Glycero-3-phosphoethanolamine + Water → Ethanolamine + Glycerol 3-phosphate + proton  (cytosol)
   Genes: Edwardsiella_tarda_FL95_01__.RAST.CDS.166 or Edwardsiella_tarda_FL95_01__.RAST.CDS.356

155. Lysophospholipase L1 (2-acylglycerophosphoethanolamine, n-C14:0) (LPLIPAL1E140), EC 3.1.1.5
   1-Acyl-sn-glycero-3-phosphoethanolamine (n-C14:0) + Water → sn-Glycero-3-phosphoethanolamine + proton + tetradecanoate (n-C14:0)  (cytosol)
   Genes: Edwardsiella_tarda_FL95_01__.RAST.CDS.139

156. Lysophospholipase L1 (2-acylglycerophosphoethanolamine, n-C14:1) (LPLIPAL1E141), EC 3.1.1.5
   1-Acyl-sn-glycero-3-phosphoethanolamine (n-C14:1) + Water → sn-Glycero-3-phosphoethanolamine + proton + tetradecenoate (n-C14:1)  (cytosol)
   Genes: Edwardsiella_tarda_FL95_01__.RAST.CDS.139

157. Lysophospholipase L1 (2-acylglycerophosphoethanolamine, n-C16:0) (LPLIPAL1E160), EC 3.1.1.5
   1-Acyl-sn-glycero-3-phosphoethanolamine (n-C16:0) + Water → sn-Glycero-3-phosphoethanolamine + proton + Hexadecanoate (n-C16:0)  (cytosol)
   Genes: Edwardsiella_tarda_FL95_01__.RAST.CDS.139

158. Lysophospholipase L1 (2-acylglycerophosphoethanolamine, n-C16:1) (LPLIPAL1E161), EC 3.1.1.5
   1-Acyl-sn-glycero-3-phosphoethanolamine (n-C16:1) + Water → sn-Glycero-3-phosphoethanolamine + proton + Hexadecenoate (n-C16:1)  (cytosol)
   Genes: Edwardsiella_tarda_FL95_01__.RAST.CDS.139

159. Lysophospholipase L1 (2-acylglycerophosphoethanolamine, n-C18:0) (LPLIPAL1E180), EC 3.1.1.5
   1-Acyl-sn-glycero-3-phosphoethanolamine (n-C18:0) + Water → sn-Glycero-3-phosphoethanolamine + proton + octadecanoate (n-C18:0)  (cytosol)
   Genes: Edwardsiella_tarda_FL95_01__.RAST.CDS.139

160. Lysophospholipase L1 (2-acylglycerophosphoethanolamine, n-C18:1) (LPLIPAL1E181), EC 3.1.1.5
   1-Acyl-sn-glycero-3-phosphoethanolamine (n-C18:1) + Water → sn-Glycero-3-phosphoethanolamine + proton + octadecenoate (n-C18:1)  (cytosol)
   Genes: Edwardsiella_tarda_FL95_01__.RAST.CDS.139

161. Lysophospholipase L1 (2-acylglycerophosphoglycerol, n-C12:0) (LPLIPAL1G120), EC 3.1.1.5
   1-Acyl-sn-glycero-3-phosphoglycerol (n-C12:0) + Water → laurate + Glycerophosphoglycerol + proton  (cytosol)
   Genes: Edwardsiella_tarda_FL95_01__.RAST.CDS.139

162. Glycerophosphodiester phosphodiesterase (Glycerophosphoglycerol) (GPDDA4), EC 3.1.4.46
   Glycerophosphoglycerol + Water → Glycerol 3-phosphate + Glycerol + proton  (cytosol)
   Genes: Edwardsiella_tarda_FL95_01__.RAST.CDS.166 or Edwardsiella_tarda_FL95_01__.RAST.CDS.356

163. Lysophospholipase L1 (2-acylglycerophosphoglycerol, n-C14:0) (LPLIPAL1G140), EC 3.1.1.5
   1-Acyl-sn-glycero-3-phosphoglycerol (n-C14:0) + Water → Glycerophosphoglycerol + proton + tetradecanoate (n-C14:0)  (cytosol)
   Genes: Edwardsiella_tarda_FL95_01__.RAST.CDS.139

164. Lysophospholipase L1 (2-acylglycerophosphoglycerol, n-C14:1) (LPLIPAL1G141), EC 3.1.1.5
   1-Acyl-sn-glycero-3-phosphoglycerol (n-C14:1) + Water → Glycerophosphoglycerol + proton + tetradecenoate (n-C14:1)  (cytosol)
   Genes: Edwardsiella_tarda_FL95_01__.RAST.CDS.139

165. Lysophospholipase L1 (2-acylglycerophosphoglycerol, n-C16:0) (LPLIPAL1G160), EC 3.1.1.5
   1-Acyl-sn-glycero-3-phosphoglycerol (n-C16:0) + Water → Glycerophosphoglycerol + proton + Hexadecanoate (n-C16:0)  (cytosol)
   Genes: Edwardsiella_tarda_FL95_01__.RAST.CDS.139

166. Lysophospholipase L1 (2-acylglycerophosphoglycerol, n-C16:1) (LPLIPAL1G161), EC 3.1.1.5
   1-Acyl-sn-glycero-3-phosphoglycerol (n-C16:1) + Water → Glycerophosphoglycerol + proton + Hexadecenoate (n-C16:1)  (cytosol)
   Genes: Edwardsiella_tarda_FL95_01__.RAST.CDS.139

167. Lysophospholipase L1 (2-acylglycerophosphoglycerol, n-C18:0) (LPLIPAL1G180), EC 3.1.1.5
   1-Acyl-sn-glycero-3-phosphoglycerol (n-C18:0) + Water → Glycerophosphoglycerol + proton + octadecanoate (n-C18:0)  (cytosol)
   Genes: Edwardsiella_tarda_FL95_01__.RAST.CDS.139

168. Lysophospholipase L1 (2-acylglycerophosphoglycerol, n-C18:1) (LPLIPAL1G181), EC 3.1.1.5
   1-Acyl-sn-glycero-3-phosphoglycerol (n-C18:1) + Water → Glycerophosphoglycerol + proton + octadecenoate (n-C18:1)  (cytosol)
   Genes: Edwardsiella_tarda_FL95_01__.RAST.CDS.139

169. Lysophospholipase L2 (2-acylglycerophosphotidate, n-C12:0) (LPLIPAL2A120), EC 3.1.1.5
   2-dodecanoyl-sn-glycerol 3-phosphate + Water → laurate + Glycerol 3-phosphate + 2 proton  (cytosol)
   Genes: Edwardsiella_tarda_FL95_01__.RAST.CDS.139

170. Lysophospholipase L2 (2-acylglycerophosphotidate, n-C14:0) (LPLIPAL2A140), EC 3.1.1.5
   2-tetradecanoyl-sn-glycerol 3-phosphate + Water → Glycerol 3-phosphate + 2 proton + tetradecanoate (n-C14:0)  (cytosol)
   Genes: Edwardsiella_tarda_FL95_01__.RAST.CDS.139

171. Lysophospholipase L2 (2-acylglycerophosphotidate, n-C14:1) (LPLIPAL2A141), EC 3.1.1.5
   2-tetradec-7-enoyl-sn-glycerol 3-phosphate + Water → Glycerol 3-phosphate + 2 proton + tetradecenoate (n-C14:1)  (cytosol)
   Genes: Edwardsiella_tarda_FL95_01__.RAST.CDS.139

172. Lysophospholipase L2 (2-acylglycerophosphotidate, n-C16:0) (LPLIPAL2A160), EC 3.1.1.5
   2-hexadecanoyl-sn-glycerol 3-phosphate + Water → Glycerol 3-phosphate + 2 proton + Hexadecanoate (n-C16:0)  (cytosol)
   Genes: Edwardsiella_tarda_FL95_01__.RAST.CDS.139

173. Lysophospholipase L2 (2-acylglycerophosphotidate, n-C16:1) (LPLIPAL2A161), EC 3.1.1.5
   2-hexadec-9-enoyl-sn-glycerol 3-phosphate + Water → Glycerol 3-phosphate + 2 proton + Hexadecenoate (n-C16:1)  (cytosol)
   Genes: Edwardsiella_tarda_FL95_01__.RAST.CDS.139

174. Lysophospholipase L2 (2-acylglycerophosphotidate, n-C18:0) (LPLIPAL2A180), EC 3.1.1.5
   2-octadecanoyl-sn-glycerol 3-phosphate + Water → Glycerol 3-phosphate + 2 proton + octadecanoate (n-C18:0)  (cytosol)
   Genes: Edwardsiella_tarda_FL95_01__.RAST.CDS.139

175. Lysophospholipase L2 (2-acylglycerophosphotidate, n-C18:1) (LPLIPAL2A181), EC 3.1.1.5
   2-octadec-11-enoyl-sn-glycerol 3-phosphate + Water → Glycerol 3-phosphate + 2 proton + octadecenoate (n-C18:1)  (cytosol)
   Genes: Edwardsiella_tarda_FL95_01__.RAST.CDS.139

176. Lysophospholipase L2 (2-acylglycerophosphoethanolamine, n-C12:0) (LPLIPAL2E120), EC 3.1.1.5
   2-Acyl-sn-glycero-3-phosphoethanolamine (n-C12:0) + Water → laurate + sn-Glycero-3-phosphoethanolamine + proton  (cytosol)
   Genes: Edwardsiella_tarda_FL95_01__.RAST.CDS.139

177. Lysophospholipase L2 (2-acylglycerophosphoethanolamine, n-C14:0) (LPLIPAL2E140), EC 3.1.1.5
   2-Acyl-sn-glycero-3-phosphoethanolamine (n-C14:0) + Water → sn-Glycero-3-phosphoethanolamine + proton + tetradecanoate (n-C14:0)  (cytosol)
   Genes: Edwardsiella_tarda_FL95_01__.RAST.CDS.139

178. Lysophospholipase L2 (2-acylglycerophosphoethanolamine, n-C14:1) (LPLIPAL2E141), EC 3.1.1.5
   2-Acyl-sn-glycero-3-phosphoethanolamine (n-C14:1) + Water → sn-Glycero-3-phosphoethanolamine + proton + tetradecenoate (n-C14:1)  (cytosol)
   Genes: Edwardsiella_tarda_FL95_01__.RAST.CDS.139

179. Lysophospholipase L2 (2-acylglycerophosphoethanolamine, n-C16:0) (LPLIPAL2E160), EC 3.1.1.5
   2-Acyl-sn-glycero-3-phosphoethanolamine (n-C16:0) + Water → sn-Glycero-3-phosphoethanolamine + proton + Hexadecanoate (n-C16:0)  (cytosol)
   Genes: Edwardsiella_tarda_FL95_01__.RAST.CDS.139

180. Lysophospholipase L2 (2-acylglycerophosphoethanolamine, n-C16:1) (LPLIPAL2E161), EC 3.1.1.5
   2-Acyl-sn-glycero-3-phosphoethanolamine (n-C16:1) + Water → sn-Glycero-3-phosphoethanolamine + proton + Hexadecenoate (n-C16:1)  (cytosol)
   Genes: Edwardsiella_tarda_FL95_01__.RAST.CDS.139

181. Lysophospholipase L2 (2-acylglycerophosphoethanolamine, n-C18:0) (LPLIPAL2E180), EC 3.1.1.5
   2-Acyl-sn-glycero-3-phosphoethanolamine (n-C18:0) + Water → sn-Glycero-3-phosphoethanolamine + proton + octadecanoate (n-C18:0)  (cytosol)
   Genes: Edwardsiella_tarda_FL95_01__.RAST.CDS.139

182. Lysophospholipase L2 (2-acylglycerophosphoethanolamine, n-C18:1) (LPLIPAL2E181), EC 3.1.1.5
   2-Acyl-sn-glycero-3-phosphoethanolamine (n-C18:1) + Water → sn-Glycero-3-phosphoethanolamine + proton + octadecenoate (n-C18:1)  (cytosol)
   Genes: Edwardsiella_tarda_FL95_01__.RAST.CDS.139

183. Lysophospholipase L2 (2-acylglycerophosphoglycerol, n-C12:0) (LPLIPAL2G120), EC 3.1.1.5
   2-Acyl-sn-glycero-3-phosphoglycerol (n-C12:0) + Water → laurate + Glycerophosphoglycerol + proton  (cytosol)
   Genes: Edwardsiella_tarda_FL95_01__.RAST.CDS.139

184. Lysophospholipase L2 (2-acylglycerophosphoglycerol, n-C14:0) (LPLIPAL2G140), EC 3.1.1.5
   2-Acyl-sn-glycero-3-phosphoglycerol (n-C14:0) + Water → Glycerophosphoglycerol + proton + tetradecanoate (n-C14:0)  (cytosol)
   Genes: Edwardsiella_tarda_FL95_01__.RAST.CDS.139

185. Lysophospholipase L2 (2-acylglycerophosphoglycerol, n-C14:1) (LPLIPAL2G141), EC 3.1.1.5
   2-Acyl-sn-glycero-3-phosphoglycerol (n-C14:1) + Water → Glycerophosphoglycerol + proton + tetradecenoate (n-C14:1)  (cytosol)
   Genes: Edwardsiella_tarda_FL95_01__.RAST.CDS.139

186. Lysophospholipase L2 (2-acylglycerophosphoglycerol, n-C16:0) (LPLIPAL2G160), EC 3.1.1.5
   2-Acyl-sn-glycero-3-phosphoglycerol (n-C16:0) + Water → Glycerophosphoglycerol + proton + Hexadecanoate (n-C16:0)  (cytosol)
   Genes: Edwardsiella_tarda_FL95_01__.RAST.CDS.139

187. Lysophospholipase L2 (2-acylglycerophosphoglycerol, n-C16:1) (LPLIPAL2G161), EC 3.1.1.5
   2-Acyl-sn-glycero-3-phosphoglycerol (n-C16:1) + Water → Glycerophosphoglycerol + proton + Hexadecenoate (n-C16:1)  (cytosol)
   Genes: Edwardsiella_tarda_FL95_01__.RAST.CDS.139

188. Lysophospholipase L2 (2-acylglycerophosphoglycerol, n-C18:0) (LPLIPAL2G180), EC 3.1.1.5
   2-Acyl-sn-glycero-3-phosphoglycerol (n-C18:0) + Water → Glycerophosphoglycerol + proton + octadecanoate (n-C18:0)  (cytosol)
   Genes: Edwardsiella_tarda_FL95_01__.RAST.CDS.139

189. Lysophospholipase L2 (2-acylglycerophosphoglycerol, n-C18:1) (LPLIPAL2G181), EC 3.1.1.5
   2-Acyl-sn-glycero-3-phosphoglycerol (n-C18:1) + Water → Glycerophosphoglycerol + proton + octadecenoate (n-C18:1)  (cytosol)
   Genes: Edwardsiella_tarda_FL95_01__.RAST.CDS.139